MapMan bin: Multi-process regulation > pyrophosphate homeostasis > proton-translocating pyrophosphatase (VHP1)
Species: Spirodela polyrhiza
Database: MapMan bin assignment (MapMan store resource 545)
Identifier: 27.7.3
Parent bin: Multi-process regulation > pyrophosphate homeostasis

Genes assigned to this bin (2):
- spipo31g0011200
- spipo3g0025000
